Myo-inositol degradation into acetyl-CoA in Garciella nitratireducens DSM 15102

Class: Polyol metabolism. Proteins placed by automatic annotation (unreviewed entries).

Sub-pathway: acetyl-CoA from myo-inositol
Step 2 of 7: myo-inosose-2 dehydratase (EC 4.2.1.44). Genes: iolE (SAMN02745973_01037, A0A1T4LNH3)
  scyllo-inosose = 3D-3,5/4-trihydroxycyclohexane-1,2-dione + H2O [RHEA:14065]
Step 3 of 7: 3D-(3,5/4)-trihydroxycyclohexane-1,2-dione acylhydrolase (decyclizing) (EC 3.7.1.22). Genes: iolD (SAMN02745973_01039, A0A1T4LMV8)
  3D-3,5/4-trihydroxycyclohexane-1,2-dione + H2O = 5-deoxy-D-glucuronate + H(+) [RHEA:25836]
Step 4 of 7: 5-deoxy-glucuronate isomerase (EC 5.3.1.30). Genes: iolB (SAMN02745973_01040, A0A1T4LN15)
  5-deoxy-D-glucuronate = 5-dehydro-2-deoxy-D-gluconate [RHEA:25840]
